DUMP biosynthesis in Actinacidiphila alni

Class: Pyrimidine metabolism. Proteins placed by automatic annotation (unreviewed entries).

Sub-pathway: dUMP from dCTP
Step 1 of 1: dCTP deaminase (dUMP-forming) (EC 3.5.4.30). Genes: dcd (SAMN05216251_12535, A0A1I2L0A3)
  dCTP + 2 H2O = dUMP + NH4(+) + diphosphate [RHEA:19205]

Sub-pathway: dUMP from dCTP (dUTP route)
Step 2 of 2: dUTP diphosphatase (EC 3.6.1.23). Genes: dut (SAMN05216251_106183, A0A1I2EEY1)
  dUTP + H2O = dUMP + diphosphate + H(+) [RHEA:10248]
